Pathway: Carbapenem biosynthesis - Bacillus nitratireducens
KEGG pathway bnt00332
Organism: Bacillus nitratireducens (Prokaryotes > Bacteria > Bacilli > Bacillus)
Genes are placed on KEGG's reference pathway by orthology. The organism may not use every step.
Class: Metabolism > Biosynthesis of other secondary metabolites

Reactions
- L-Glutamate => L-Glutamyl 5-phosphate. ATP + L-Glutamate <=> ADP + L-Glutamyl 5-phosphate (R00239, EC 2.7.2.11). Catalysed by glutamate 5-kinase: proB (GSN03_12260).
- L-Glutamyl 5-phosphate => L-Glutamate 5-semialdehyde. L-Glutamate 5-semialdehyde + Orthophosphate + NADP+ <=> L-Glutamyl 5-phosphate + NADPH + H+ (R03313, EC 1.2.1.41). Catalysed by glutamate-5-semialdehyde dehydrogenase: GSN03_12265.
